Pathway: Benzoate degradation - Sinorhizobium garamanticum
KEGG pathway egi00362
Organism: Sinorhizobium garamanticum (Prokaryotes > Bacteria > Alphaproteobacteria > Sinorhizobium)
The steps and any description are KEGG's general ones. This genome's genes are matched to them by orthology.
Class: Metabolism > Xenobiotics biodegradation and metabolism

[Catechol ortho-cleavage, catechol => 3-oxoadipate (module M00568, complete in this genome)]
Step 1: Catechol => cis,cis-Muconate. Catechol + Oxygen <=> cis,cis-Muconate (R00817, EC 1.13.11.1). Catalysed by catechol 1,2-dioxygenase: catA (PZN02_004572).
Step 2: cis,cis-Muconate <=> (S)-5-Oxo-2,5-dihydrofuran-2-acetate (R06989, EC 5.5.1.1). Catalysed by muconate cycloisomerase: PZN02_004574.
Step 3: (S)-5-Oxo-2,5-dihydrofuran-2-acetate <=> 2-Oxo-2,3-dihydrofuran-5-acetate (R06990, EC 5.3.3.4). Catalysed by muconolactone D-isomerase: catC (PZN02_004573).
Step 4: 2-Oxo-2,3-dihydrofuran-5-acetate => 3-Oxoadipate. 2-Oxo-2,3-dihydrofuran-5-acetate + H2O <=> 3-Oxoadipate (R02991, EC 3.1.1.24). Catalysed by 3-oxoadipate enol-lactonase: pcaD (PZN02_004565), pcaD (PZN02_005647).

[Further reactions]
- Cyclohexane-1-carboxylate => trans-4-Hydroxycyclohexanecarboxylate. Cyclohexane-1-carboxylate + 2 Reduced ferredoxin + Oxygen + 2 H+ <=> trans-4-Hydroxycyclohexanecarboxylate + 2 Oxidized ferredoxin + H2O (R13327, EC 1.14.15.40). Catalysed by 3-phenylpropionate/trans-cinnamate dioxygenase ferredoxin reductase component: PZN02_000410, PZN02_003004, PZN02_005824; ferredoxin, 2Fe-2S: PZN02_003291.
- Catechol => 2-Hydroxymuconate semialdehyde. Catechol + Oxygen <=> 2-Hydroxymuconate semialdehyde (R00816, EC 1.13.11.2). Catalysed by catechol 2,3-dioxygenase: PZN02_000136.
- 2-Hydroxymuconate <=> gamma-Oxalocrotonate (R03966, EC 5.3.2.6). Catalysed by 4-oxalocrotonate tautomerase: PZN02_003135, PZN02_004094.
- 2-Maleylacetate => 3-Oxoadipate. 3-Oxoadipate + NAD+ <=> 2-Maleylacetate + NADH + H+ (R02988, EC 1.3.1.32). Catalysed by maleylacetate reductase: PZN02_004414.
- 3-Oxoadipyl-CoA => Succinyl-CoA + Acetyl-CoA. Succinyl-CoA + Acetyl-CoA <=> CoA + 3-Oxoadipyl-CoA (R00829, EC 2.3.1.174). Catalysed by 3-oxoadipyl-CoA thiolase: pcaF (PZN02_005629).
- 2-Maleylacetate => 3-Oxoadipate. 3-Oxoadipate + NADP+ <=> 2-Maleylacetate + NADPH + H+ (R02989, EC 1.3.1.32). Catalysed by maleylacetate reductase: PZN02_004414.
- 3,4-Dihydroxybenzoate => 3-Carboxy-cis,cis-muconate. 3,4-Dihydroxybenzoate + Oxygen <=> 3-Carboxy-cis,cis-muconate (R01631, EC 1.13.11.3). Catalysed by protocatechuate 3,4-dioxygenase, alpha subunit: pcaG (PZN02_005650); protocatechuate 3,4-dioxygenase, beta subunit: pcaH (PZN02_005649).
- 3-Carboxy-cis,cis-muconate => 2-Carboxy-2,5-dihydro-5-oxofuran-2-acetate. 2-Carboxy-2,5-dihydro-5-oxofuran-2-acetate <=> 3-Carboxy-cis,cis-muconate (R03307, EC 5.5.1.2). Catalysed by 3-carboxy-cis,cis-muconate cycloisomerase: PZN02_005651.
- 2-Carboxy-2,5-dihydro-5-oxofuran-2-acetate <=> 2-Oxo-2,3-dihydrofuran-5-acetate. 2-Carboxy-2,5-dihydro-5-oxofuran-2-acetate <=> 2-Oxo-2,3-dihydrofuran-5-acetate + CO2 (R03470, EC 4.1.1.44). Catalysed by 4-carboxymuconolactone decarboxylase: PZN02_004132, pcaC (PZN02_005648).
- Parapyruvate => Pyruvate. Parapyruvate <=> 2 Pyruvate (R00008, EC 4.1.3.17). Catalysed by 4-hydroxy-4-methyl-2-oxoglutarate aldolase: PZN02_004495, PZN02_005383.
- 4-Hydroxybenzoate <=> 3,4-Dihydroxybenzoate. 4-Hydroxybenzoate + Oxygen + NADPH + H+ <=> 3,4-Dihydroxybenzoate + NADP+ + H2O (R01298, EC 1.14.13.2). Catalysed by p-hydroxybenzoate 3-monooxygenase: pobA (PZN02_005518).
- 3-Hydroxypimeloyl-CoA => 3-Oxopimeloyl-CoA. 3-Hydroxypimeloyl-CoA + NAD+ <=> 3-Oxopimeloyl-CoA + NADH + H+ (R05305, EC 1.1.1.35). Catalysed by 3-hydroxyacyl-CoA dehydrogenase / enoyl-CoA hydratase / 3-hydroxybutyryl-CoA epimerase: PZN02_000686, PZN02_005027.
- Glutaryl-CoA => Crotonoyl-CoA. Glutaryl-CoA + Electron-transferring flavoprotein <=> Crotonoyl-CoA + Reduced electron-transferring flavoprotein + CO2 (R02488, EC 1.3.8.6). Catalysed by glutaryl-CoA dehydrogenase: PZN02_004048.
- Crotonoyl-CoA => (S)-3-Hydroxybutanoyl-CoA. (S)-3-Hydroxybutanoyl-CoA <=> Crotonoyl-CoA + H2O (R03026, EC 4.2.1.17). Catalysed by enoyl-CoA hydratase: PZN02_000852; 3-hydroxyacyl-CoA dehydrogenase / enoyl-CoA hydratase / 3-hydroxybutyryl-CoA epimerase: PZN02_000686, PZN02_005027.
- (S)-3-Hydroxybutanoyl-CoA => Acetoacetyl-CoA. (S)-3-Hydroxybutanoyl-CoA + NADP+ <=> Acetoacetyl-CoA + NADPH + H+ (R01976, EC 1.1.1.157). Catalysed by 3-hydroxybutyryl-CoA dehydrogenase: PZN02_001912.
- Acetoacetyl-CoA => Acetyl-CoA. 2 Acetyl-CoA <=> CoA + Acetoacetyl-CoA (R00238, EC 2.3.1.9). Catalysed by acetyl-CoA C-acetyltransferase: PZN02_000312, PZN02_000685, PZN02_001327, PZN02_001621, PZN02_005028, PZN02_005854, PZN02_005924.
- 4-Carboxy-4-hydroxy-2-oxoadipate <=> Oxaloacetate + Pyruvate (R00350, EC 4.1.3.17). Catalysed by 4-hydroxy-4-methyl-2-oxoglutarate aldolase: PZN02_004495, PZN02_005383.
- 3-Sulfocatechol => 2-Hydroxymuconate. 3-Sulfocatechol + Oxygen + H2O <=> 2-Hydroxymuconate + Sulfite (R07795, EC 1.13.11.2). Catalysed by catechol 2,3-dioxygenase: PZN02_000136.
- Benzoate => (1R,6S)-1,6-Dihydroxycyclohexa-2,4-diene-1-carboxylate. Benzoate + NADH + H+ + Oxygen <=> (1R,6S)-1,6-Dihydroxycyclohexa-2,4-diene-1-carboxylate + NAD+ (R05621, EC 1.14.12.10). Catalysed by benzoate/toluate 1,2-dioxygenase subunit alpha: PZN02_004571; benzoate/toluate 1,2-dioxygenase subunit beta: benB (PZN02_004570); benzoate/toluate 1,2-dioxygenase reductase component: benC (PZN02_004569).
- (1R,6S)-1,6-Dihydroxycyclohexa-2,4-diene-1-carboxylate => Catechol. (1R,6S)-1,6-Dihydroxycyclohexa-2,4-diene-1-carboxylate + NAD+ <=> Catechol + NADH + CO2 + H+ (R00813, EC 1.3.1.25). Catalysed by dihydroxycyclohexadiene carboxylate dehydrogenase: benD (PZN02_004568).
- Benzoate => (1R,6S)-1,6-Dihydroxycyclohexa-2,4-diene-1-carboxylate. Benzoate + NADPH + H+ + Oxygen <=> (1R,6S)-1,6-Dihydroxycyclohexa-2,4-diene-1-carboxylate + NADP+ (R05622, EC 1.14.12.10). Catalysed by benzoate/toluate 1,2-dioxygenase subunit alpha: PZN02_004571; benzoate/toluate 1,2-dioxygenase subunit beta: benB; benzoate/toluate 1,2-dioxygenase reductase component: benC.

[Modules complete in this genome]
- Benzoate degradation, benzoate => catechol / methylbenzoate => methylcatechol (M00551)
- Catechol ortho-cleavage, catechol => 3-oxoadipate (M00568)
